Beta oxidation of even-chain fatty acids (peroxisomal) in Homo sapiens
Subsystem of ecHumanGEM_batch (ecModels, model), a genome-scale metabolic model of Homo sapiens. It holds 74 reactions and 9 genes.

1. HMR 3053 (HMR_3053)
   12,15,18,21-tetracosatetraenoyl-CoA + 11 CoA + 11 H2O + 11 NAD+ + 7 O2 -> 12 acetyl-CoA + 11 H+ + 7 H2O2 + 11 NADH  (peroxisome)

2. HMR 3054 (HMR_3054)
   (9Z,12Z,15Z,18Z,21Z)-tetracosapentaenoyl-CoA + 11 CoA + 11 H2O + 11 NAD+ + 6 O2 -> 12 acetyl-CoA + 11 H+ + 6 H2O2 + 11 NADH  (peroxisome)

3. HMR 3055 (HMR_3055)
   (9Z,12Z,15Z,18Z)-tetracosatetraenoyl-CoA + 11 CoA + 11 H2O + 11 NAD+ + 11 O2 -> 12 acetyl-CoA + 3 H+ + 11 H2O2 + 11 NADH  (peroxisome)

4. (arm) (arm_HMR_3057)
   hexacosanoyl-CoA + O2 -> pmet_HMR_3057  (peroxisome)
   Genes: ACOX3 or ACOX1

5. (No1) (HMR_3057No1)
   8.0051e-05 prot_O15254 [cytosol] + pmet_HMR_3057 [peroxisome] -> (2E)-hexacosenoyl-CoA [peroxisome] + H2O2 [peroxisome]
   Genes: ACOX3

6. (No1) (HMR_3058No1)
   (2E)-hexacosenoyl-CoA [peroxisome] + H2O [peroxisome] + 3.858e-09 prot_P40939 [cytosol] + 3.858e-09 prot_Q08426 [cytosol] + 3.858e-09 prot_O75521 [cytosol] + 3.858e-09 prot_P42126 [cytosol] -> 3-hydroxyhexacosanoyl-CoA [peroxisome]
   Genes: HADHA and EHHADH and ECI1 and ECI2

7. (No1) (HMR_3059No1)
   3-hydroxyhexacosanoyl-CoA [peroxisome] + NAD+ [peroxisome] + 1.5288e-07 prot_Q08426 [cytosol] + 1.5288e-07 prot_P09110 [cytosol] + 1.5288e-07 prot_P51659 [cytosol] -> 3-oxohexacosanoyl-CoA [peroxisome] + H+ [peroxisome] + NADH [peroxisome]
   Genes: ACAA1 and EHHADH and HSD17B4

8. (No1) (HMR_3060No1)
   3-oxohexacosanoyl-CoA [peroxisome] + CoA [peroxisome] + 1.8769e-05 prot_P09110 [cytosol] + 1.8769e-05 prot_Q9ULV0 [cytosol] -> acetyl-CoA [peroxisome] + tetracosanoyl-CoA [peroxisome]
   Genes: ACAA1 and MYO5B

9. (arm) (arm_HMR_3062)
   O2 + tetracosanoyl-CoA -> pmet_HMR_3062  (peroxisome)
   Genes: ACOX3 or ACOX1

10. (No1) (HMR_3062No1)
   8.0051e-05 prot_O15254 [cytosol] + pmet_HMR_3062 [peroxisome] -> (2E)-tetracosenoyl-CoA [peroxisome] + H2O2 [peroxisome]
   Genes: ACOX3

11. (No1) (HMR_3063No1)
   (2E)-tetracosenoyl-CoA [peroxisome] + H2O [peroxisome] + 3.858e-09 prot_P40939 [cytosol] + 3.858e-09 prot_Q08426 [cytosol] + 3.858e-09 prot_O75521 [cytosol] + 3.858e-09 prot_P42126 [cytosol] -> 3-hydroxytetracosanoyl-CoA [peroxisome]
   Genes: HADHA and EHHADH and ECI1 and ECI2

12. (No1) (HMR_3064No1)
   3-hydroxytetracosanoyl-CoA [peroxisome] + NAD+ [peroxisome] + 1.5288e-07 prot_Q08426 [cytosol] + 1.5288e-07 prot_P09110 [cytosol] + 1.5288e-07 prot_P51659 [cytosol] -> 3-oxotetracosanoyl-CoA [peroxisome] + H+ [peroxisome] + NADH [peroxisome]
   Genes: ACAA1 and EHHADH and HSD17B4

13. (No1) (HMR_3065No1)
   3-oxotetracosanoyl-CoA [peroxisome] + CoA [peroxisome] + 1.8769e-05 prot_P09110 [cytosol] + 1.8769e-05 prot_Q9ULV0 [cytosol] -> acetyl-CoA [peroxisome] + docosanoyl-CoA [peroxisome]
   Genes: ACAA1 and MYO5B

14. (arm) (arm_HMR_3066)
   docosanoyl-CoA + O2 -> pmet_HMR_3066  (peroxisome)
   Genes: ACOX3 or ACOX1

15. (No1) (HMR_3066No1)
   8.0051e-05 prot_O15254 [cytosol] + pmet_HMR_3066 [peroxisome] -> (2E)-docosenoyl-CoA [peroxisome] + H2O2 [peroxisome]
   Genes: ACOX3

16. (No1) (HMR_3067No1)
   (2E)-docosenoyl-CoA [peroxisome] + H2O [peroxisome] + 3.858e-09 prot_P40939 [cytosol] + 3.858e-09 prot_Q08426 [cytosol] + 3.858e-09 prot_O75521 [cytosol] + 3.858e-09 prot_P42126 [cytosol] -> 3-hydroxydocosanoyl-CoA [peroxisome]
   Genes: HADHA and EHHADH and ECI1 and ECI2

17. (No1) (HMR_3068No1)
   3-hydroxydocosanoyl-CoA [peroxisome] + NAD+ [peroxisome] + 1.5288e-07 prot_Q08426 [cytosol] + 1.5288e-07 prot_P09110 [cytosol] + 1.5288e-07 prot_P51659 [cytosol] -> 3-oxodocosanoyl-CoA [peroxisome] + H+ [peroxisome] + NADH [peroxisome]
   Genes: ACAA1 and EHHADH and HSD17B4

18. (No1) (HMR_3069No1)
   3-oxodocosanoyl-CoA [peroxisome] + CoA [peroxisome] + 1.8769e-05 prot_P09110 [cytosol] + 1.8769e-05 prot_Q9ULV0 [cytosol] -> acetyl-CoA [peroxisome] + eicosanoyl-CoA [peroxisome]
   Genes: ACAA1 and MYO5B

19. (arm) (arm_HMR_3070)
   eicosanoyl-CoA + O2 -> pmet_HMR_3070  (peroxisome)
   Genes: ACOX3 or ACOX1

20. (No1) (HMR_3070No1)
   8.0051e-05 prot_O15254 [cytosol] + pmet_HMR_3070 [peroxisome] -> (2E)-eicosenoyl-CoA [peroxisome] + H2O2 [peroxisome]
   Genes: ACOX3

21. (No1) (HMR_3071No1)
   (2E)-eicosenoyl-CoA [peroxisome] + H2O [peroxisome] + 3.858e-09 prot_P40939 [cytosol] + 3.858e-09 prot_Q08426 [cytosol] + 3.858e-09 prot_O75521 [cytosol] + 3.858e-09 prot_P42126 [cytosol] -> 3-hydroxyeicosanoyl-CoA [peroxisome]
   Genes: HADHA and EHHADH and ECI1 and ECI2

22. (No1) (HMR_3072No1)
   3-hydroxyeicosanoyl-CoA [peroxisome] + NAD+ [peroxisome] + 1.5288e-07 prot_Q08426 [cytosol] + 1.5288e-07 prot_P09110 [cytosol] + 1.5288e-07 prot_P51659 [cytosol] -> 3-oxoeicosanoyl-CoA [peroxisome] + H+ [peroxisome] + NADH [peroxisome]
   Genes: ACAA1 and EHHADH and HSD17B4

23. (No1) (HMR_3073No1)
   3-oxoeicosanoyl-CoA [peroxisome] + CoA [peroxisome] + 1.8769e-05 prot_P09110 [cytosol] + 1.8769e-05 prot_Q9ULV0 [cytosol] -> acetyl-CoA [peroxisome] + stearoyl-CoA [peroxisome]
   Genes: ACAA1 and MYO5B

24. (arm) (arm_HMR_3074)
   O2 + stearoyl-CoA -> pmet_HMR_3074  (peroxisome)
   Genes: ACOX3 or ACOX1

25. (No1) (HMR_3074No1)
   8.0051e-05 prot_O15254 [cytosol] + pmet_HMR_3074 [peroxisome] -> (2E)-octadecenoyl-CoA [peroxisome] + H2O2 [peroxisome]
   Genes: ACOX3

26. (No1) (HMR_3075No1)
   (2E)-octadecenoyl-CoA [peroxisome] + H2O [peroxisome] + 3.858e-09 prot_P40939 [cytosol] + 3.858e-09 prot_Q08426 [cytosol] + 3.858e-09 prot_O75521 [cytosol] + 3.858e-09 prot_P42126 [cytosol] -> 3-hydroxyoctadecanoyl-CoA [peroxisome]
   Genes: HADHA and EHHADH and ECI1 and ECI2

27. (No1) (HMR_3076No1)
   3-hydroxyoctadecanoyl-CoA [peroxisome] + NAD+ [peroxisome] + 1.5288e-07 prot_Q08426 [cytosol] + 1.5288e-07 prot_P09110 [cytosol] + 1.5288e-07 prot_P51659 [cytosol] -> 3-oxooctadecanoyl-CoA [peroxisome] + H+ [peroxisome] + NADH [peroxisome]
   Genes: ACAA1 and EHHADH and HSD17B4

28. (No1) (HMR_3077No1)
   3-oxooctadecanoyl-CoA [peroxisome] + CoA [peroxisome] + 1.8769e-05 prot_P09110 [cytosol] + 1.8769e-05 prot_Q9ULV0 [cytosol] -> acetyl-CoA [peroxisome] + palmitoyl-CoA [peroxisome]
   Genes: ACAA1 and MYO5B

29. (arm) (arm_HMR_3078)
   O2 + palmitoyl-CoA -> pmet_HMR_3078  (peroxisome)
   Genes: ACOX3 or ACOX1

30. (No1) (HMR_3078No1)
   8.0051e-05 prot_O15254 [cytosol] + pmet_HMR_3078 [peroxisome] -> (2E)-hexadecenoyl-CoA [peroxisome] + H2O2 [peroxisome]
   Genes: ACOX3

31. (No1) (HMR_3079No1)
   (2E)-hexadecenoyl-CoA [peroxisome] + H2O [peroxisome] + 3.858e-09 prot_P40939 [cytosol] + 3.858e-09 prot_Q08426 [cytosol] + 3.858e-09 prot_O75521 [cytosol] + 3.858e-09 prot_P42126 [cytosol] -> (S)-3-hydroxyhexadecanoyl-CoA [peroxisome]
   Genes: HADHA and EHHADH and ECI1 and ECI2

32. (No1) (HMR_3080No1)
   (S)-3-hydroxyhexadecanoyl-CoA [peroxisome] + NAD+ [peroxisome] + 1.5288e-07 prot_Q08426 [cytosol] + 1.5288e-07 prot_P09110 [cytosol] + 1.5288e-07 prot_P51659 [cytosol] -> 3-oxopalmitoyl-CoA [peroxisome] + H+ [peroxisome] + NADH [peroxisome]
   Genes: ACAA1 and EHHADH and HSD17B4

33. (No1) (HMR_3081No1)
   3-oxopalmitoyl-CoA [peroxisome] + CoA [peroxisome] + 1.8769e-05 prot_P09110 [cytosol] + 1.8769e-05 prot_Q9ULV0 [cytosol] -> acetyl-CoA [peroxisome] + myristoyl-CoA [peroxisome]
   Genes: ACAA1 and MYO5B

34. (arm) (arm_HMR_3082)
   myristoyl-CoA + O2 -> pmet_HMR_3082  (peroxisome)
   Genes: ACOX3 or ACOX1

35. (No1) (HMR_3082No1)
   8.0051e-05 prot_O15254 [cytosol] + pmet_HMR_3082 [peroxisome] -> (2E)-tetradecenoyl-CoA [peroxisome] + H2O2 [peroxisome]
   Genes: ACOX3

36. (No1) (HMR_3083No1)
   (2E)-tetradecenoyl-CoA [peroxisome] + H2O [peroxisome] + 3.858e-09 prot_P40939 [cytosol] + 3.858e-09 prot_Q08426 [cytosol] + 3.858e-09 prot_O75521 [cytosol] + 3.858e-09 prot_P42126 [cytosol] -> (S)-3-hydroxytetradecanoyl-CoA [peroxisome]
   Genes: HADHA and EHHADH and ECI1 and ECI2

37. (No1) (HMR_3084No1)
   (S)-3-hydroxytetradecanoyl-CoA [peroxisome] + NAD+ [peroxisome] + 1.5288e-07 prot_Q08426 [cytosol] + 1.5288e-07 prot_P09110 [cytosol] + 1.5288e-07 prot_P51659 [cytosol] -> 3-oxotetradecanoyl-CoA [peroxisome] + H+ [peroxisome] + NADH [peroxisome]
   Genes: ACAA1 and EHHADH and HSD17B4

38. (No1) (HMR_3085No1)
   3-oxotetradecanoyl-CoA [peroxisome] + CoA [peroxisome] + 1.8769e-05 prot_P09110 [cytosol] + 1.8769e-05 prot_Q9ULV0 [cytosol] -> acetyl-CoA [peroxisome] + lauroyl-CoA [peroxisome]
   Genes: ACAA1 and MYO5B

39. (arm) (arm_HMR_3086)
   lauroyl-CoA + O2 -> pmet_HMR_3086  (peroxisome)
   Genes: ACOX3 or ACOX1

40. (No1) (HMR_3086No1)
   8.0051e-05 prot_O15254 [cytosol] + pmet_HMR_3086 [peroxisome] -> (2E)-dodecenoyl-CoA [peroxisome] + H2O2 [peroxisome]
   Genes: ACOX3

41. (No1) (HMR_3087No1)
   (2E)-dodecenoyl-CoA [peroxisome] + H2O [peroxisome] + 3.858e-09 prot_P40939 [cytosol] + 3.858e-09 prot_Q08426 [cytosol] + 3.858e-09 prot_O75521 [cytosol] + 3.858e-09 prot_P42126 [cytosol] -> (S)-3-hydroxydodecanoyl-CoA [peroxisome]
   Genes: HADHA and EHHADH and ECI1 and ECI2

42. (No1) (HMR_3088No1)
   (S)-3-hydroxydodecanoyl-CoA [peroxisome] + NAD+ [peroxisome] + 1.5288e-07 prot_Q08426 [cytosol] + 1.5288e-07 prot_P09110 [cytosol] + 1.5288e-07 prot_P51659 [cytosol] -> 3-oxododecanoyl-CoA [peroxisome] + H+ [peroxisome] + NADH [peroxisome]
   Genes: ACAA1 and EHHADH and HSD17B4

43. (No1) (HMR_3089No1)
   3-oxododecanoyl-CoA [peroxisome] + CoA [peroxisome] + 1.8769e-05 prot_P09110 [cytosol] + 1.8769e-05 prot_Q9ULV0 [cytosol] -> acetyl-CoA [peroxisome] + decanoyl-CoA [peroxisome]
   Genes: ACAA1 and MYO5B

44. (arm) (arm_HMR_3090)
   decanoyl-CoA + O2 -> pmet_HMR_3090  (peroxisome)
   Genes: ACOX3 or ACOX1

45. (No1) (HMR_3090No1)
   8.0051e-05 prot_O15254 [cytosol] + pmet_HMR_3090 [peroxisome] -> (2E)-decenoyl-CoA [peroxisome] + H2O2 [peroxisome]
   Genes: ACOX3

46. (No1) (HMR_3091No1)
   (2E)-decenoyl-CoA [peroxisome] + H2O [peroxisome] + 3.858e-09 prot_P40939 [cytosol] + 3.858e-09 prot_Q08426 [cytosol] + 3.858e-09 prot_O75521 [cytosol] + 3.858e-09 prot_P42126 [cytosol] -> (S)-hydroxydecanoyl-CoA [peroxisome]
   Genes: HADHA and EHHADH and ECI1 and ECI2

47. (No1) (HMR_3092No1)
   (S)-hydroxydecanoyl-CoA [peroxisome] + NAD+ [peroxisome] + 1.5288e-07 prot_Q08426 [cytosol] + 1.5288e-07 prot_P09110 [cytosol] + 1.5288e-07 prot_P51659 [cytosol] -> 3-oxodecanoyl-CoA [peroxisome] + H+ [peroxisome] + NADH [peroxisome]
   Genes: ACAA1 and EHHADH and HSD17B4

48. (No1) (HMR_3093No1)
   3-oxodecanoyl-CoA [peroxisome] + CoA [peroxisome] + 1.8769e-05 prot_P09110 [cytosol] + 1.8769e-05 prot_Q9ULV0 [cytosol] -> acetyl-CoA [peroxisome] + octanoyl-CoA [peroxisome]
   Genes: ACAA1 and MYO5B

49. (arm) (arm_HMR_3094)
   O2 + octanoyl-CoA -> pmet_HMR_3094  (peroxisome)
   Genes: ACOX3 or ACOX1

50. (No1) (HMR_3094No1)
   8.0051e-05 prot_O15254 [cytosol] + pmet_HMR_3094 [peroxisome] -> (2E)-octenoyl-CoA [peroxisome] + H2O2 [peroxisome]
   Genes: ACOX3

51. (No1) (HMR_3095No1)
   (2E)-octenoyl-CoA [peroxisome] + H2O [peroxisome] + 3.858e-09 prot_P40939 [cytosol] + 3.858e-09 prot_Q08426 [cytosol] + 3.858e-09 prot_O75521 [cytosol] + 3.858e-09 prot_P42126 [cytosol] -> (S)-hydroxyoctanoyl-CoA [peroxisome]
   Genes: HADHA and EHHADH and ECI1 and ECI2

52. (No1) (HMR_3096No1)
   (S)-hydroxyoctanoyl-CoA [peroxisome] + NAD+ [peroxisome] + 1.5288e-07 prot_Q08426 [cytosol] + 1.5288e-07 prot_P09110 [cytosol] + 1.5288e-07 prot_P51659 [cytosol] -> 3-oxooctanoyl-CoA [peroxisome] + H+ [peroxisome] + NADH [peroxisome]
   Genes: ACAA1 and EHHADH and HSD17B4

53. (No1) (HMR_3097No1)
   3-oxooctanoyl-CoA [peroxisome] + CoA [peroxisome] + 1.8769e-05 prot_P09110 [cytosol] + 1.8769e-05 prot_Q9ULV0 [cytosol] -> acetyl-CoA [peroxisome] + hexanoyl-CoA [peroxisome]
   Genes: ACAA1 and MYO5B

54. (arm) (arm_HMR_3098)
   hexanoyl-CoA + O2 -> pmet_HMR_3098  (peroxisome)
   Genes: ACOX3 or ACOX1

55. (No1) (HMR_3098No1)
   0.0031211 prot_O15254 [cytosol] + pmet_HMR_3098 [peroxisome] -> (2E)-hexenoyl-CoA [peroxisome] + H2O2 [peroxisome]
   Genes: ACOX3

56. (No1) (HMR_3099No1)
   (2E)-hexenoyl-CoA [peroxisome] + H2O [peroxisome] + 3.858e-09 prot_P40939 [cytosol] + 3.858e-09 prot_Q08426 [cytosol] + 3.858e-09 prot_O75521 [cytosol] + 3.858e-09 prot_P42126 [cytosol] -> (S)-hydroxyhexanoyl-CoA [peroxisome]
   Genes: HADHA and EHHADH and ECI1 and ECI2

57. (No1) (HMR_3100No1)
   (S)-hydroxyhexanoyl-CoA [peroxisome] + NAD+ [peroxisome] + 1.5288e-07 prot_Q08426 [cytosol] + 1.5288e-07 prot_P09110 [cytosol] + 1.5288e-07 prot_P51659 [cytosol] -> 3-oxohexanoyl-CoA [peroxisome] + H+ [peroxisome] + NADH [peroxisome]
   Genes: ACAA1 and EHHADH and HSD17B4

58. (No1) (HMR_3101No1)
   3-oxohexanoyl-CoA [peroxisome] + CoA [peroxisome] + 1.8769e-05 prot_P09110 [cytosol] + 1.8769e-05 prot_Q9ULV0 [cytosol] -> acetyl-CoA [peroxisome] + butyryl-CoA [peroxisome]
   Genes: ACAA1 and MYO5B

59. (arm) (arm_HMR_3102)
   butyryl-CoA + O2 -> pmet_HMR_3102  (peroxisome)
   Genes: ACOX3 or ACOX1

60. (No1) (HMR_3102No1)
   8.0051e-05 prot_O15254 [cytosol] + pmet_HMR_3102 [peroxisome] -> crotonyl-CoA [peroxisome] + H2O2 [peroxisome]
   Genes: ACOX3

61. (No1) (HMR_3103No1)
   crotonyl-CoA [peroxisome] + H2O [peroxisome] + 4.9017e-08 prot_P40939 [cytosol] + 4.9017e-08 prot_Q08426 [cytosol] + 4.9017e-08 prot_O75521 [cytosol] + 4.9017e-08 prot_P42126 [cytosol] -> (S)-3-hydroxybutyryl-CoA [peroxisome]
   Genes: HADHA and EHHADH and ECI1 and ECI2

62. (No1) (HMR_3104No1)
   (S)-3-hydroxybutyryl-CoA [peroxisome] + NAD+ [peroxisome] + 1.5288e-07 prot_Q08426 [cytosol] + 1.5288e-07 prot_P09110 [cytosol] + 1.5288e-07 prot_P51659 [cytosol] -> acetoacetyl-CoA [peroxisome] + H+ [peroxisome] + NADH [peroxisome]
   Genes: ACAA1 and EHHADH and HSD17B4

63. (No2) (HMR_3102No2)
   8.0051e-05 prot_Q15067 [cytosol] + pmet_HMR_3102 [peroxisome] -> crotonyl-CoA [peroxisome] + H2O2 [peroxisome]
   Genes: ACOX1

64. (No2) (HMR_3098No2)
   0.0031211 prot_Q15067 [cytosol] + pmet_HMR_3098 [peroxisome] -> (2E)-hexenoyl-CoA [peroxisome] + H2O2 [peroxisome]
   Genes: ACOX1

65. (No2) (HMR_3094No2)
   8.0051e-05 prot_Q15067 [cytosol] + pmet_HMR_3094 [peroxisome] -> (2E)-octenoyl-CoA [peroxisome] + H2O2 [peroxisome]
   Genes: ACOX1

66. (No2) (HMR_3090No2)
   8.0051e-05 prot_Q15067 [cytosol] + pmet_HMR_3090 [peroxisome] -> (2E)-decenoyl-CoA [peroxisome] + H2O2 [peroxisome]
   Genes: ACOX1

67. (No2) (HMR_3086No2)
   8.0051e-05 prot_Q15067 [cytosol] + pmet_HMR_3086 [peroxisome] -> (2E)-dodecenoyl-CoA [peroxisome] + H2O2 [peroxisome]
   Genes: ACOX1

68. (No2) (HMR_3082No2)
   8.0051e-05 prot_Q15067 [cytosol] + pmet_HMR_3082 [peroxisome] -> (2E)-tetradecenoyl-CoA [peroxisome] + H2O2 [peroxisome]
   Genes: ACOX1

69. (No2) (HMR_3078No2)
   8.0051e-05 prot_Q15067 [cytosol] + pmet_HMR_3078 [peroxisome] -> (2E)-hexadecenoyl-CoA [peroxisome] + H2O2 [peroxisome]
   Genes: ACOX1

70. (No2) (HMR_3074No2)
   8.0051e-05 prot_Q15067 [cytosol] + pmet_HMR_3074 [peroxisome] -> (2E)-octadecenoyl-CoA [peroxisome] + H2O2 [peroxisome]
   Genes: ACOX1

71. (No2) (HMR_3070No2)
   8.0051e-05 prot_Q15067 [cytosol] + pmet_HMR_3070 [peroxisome] -> (2E)-eicosenoyl-CoA [peroxisome] + H2O2 [peroxisome]
   Genes: ACOX1

72. (No2) (HMR_3066No2)
   8.0051e-05 prot_Q15067 [cytosol] + pmet_HMR_3066 [peroxisome] -> (2E)-docosenoyl-CoA [peroxisome] + H2O2 [peroxisome]
   Genes: ACOX1

73. (No2) (HMR_3062No2)
   8.0051e-05 prot_Q15067 [cytosol] + pmet_HMR_3062 [peroxisome] -> (2E)-tetracosenoyl-CoA [peroxisome] + H2O2 [peroxisome]
   Genes: ACOX1

74. (No2) (HMR_3057No2)
   8.0051e-05 prot_Q15067 [cytosol] + pmet_HMR_3057 [peroxisome] -> (2E)-hexacosenoyl-CoA [peroxisome] + H2O2 [peroxisome]
   Genes: ACOX1

Genes: ACOX3, ACOX1, HADHA, EHHADH, ECI1, ECI2, ACAA1, HSD17B4, MYO5B